Organism: Modestobacter muralis. Proteins placed by automatic annotation (unreviewed entries).

Member: phosphoenolpyruvate carboxykinase (GTP) (EC 4.1.1.32). Genes: pckG (GCU67_14065, A0A6P0H8J9)
  oxaloacetate + GTP = phosphoenolpyruvate + GDP + CO2 [RHEA:10388]
Member: fructose-bisphosphatase (EC 3.1.3.11). Genes: glpX (GCU67_12310, A0A6P0F0I9)
  beta-D-fructose 1,6-bisphosphate + H2O = beta-D-fructose 6-phosphate + phosphate [RHEA:11064]
Member: pyruvate, water dikinase (EC 2.7.9.2). Genes: ppsA (GCU67_03120, A0A6P0EQR6)
  pyruvate + ATP + H2O = phosphoenolpyruvate + AMP + phosphate + 2 H(+) [RHEA:11364]
Member: glucose-6-phosphate isomerase (EC 5.3.1.9). Genes: pgi (GCU67_00105, A0A6P0H3Y0)
  alpha-D-glucose 6-phosphate = beta-D-fructose 6-phosphate [RHEA:11816]
Member: triose-phosphate isomerase (EC 5.3.1.1). Genes: tpiA (GCU67_01980, A0A6P0ESK7)
  D-glyceraldehyde 3-phosphate = dihydroxyacetone phosphate [RHEA:18585]

Pathway: gluconeogenesis (carbohydrate biosynthesis) in Modestobacter muralis.
